A KEGG organism pathway
Organism: Lepeophtheirus salmonis (salmon louse) (Eukaryotes > Animals > other Arthropods > Crustaceans)
Genes are placed on KEGG's reference pathway by orthology. The organism may not use every step.

Genes
- Mpv17 (121119569): mitochondrial inner membrane protein Mpv17 [K13348]
- 121125073: mpv17-like protein 2 [K13348]
- 121132335: mpv17-like protein [K13348]
- 121119969: mpv17-like protein [K13349]
- 121131861: mpv17-like protein [K13349]
- 121129102: alpha-methylacyl-CoA racemase isoform X1 [K01796; EC 5.1.99.4]
- 121115285: uncharacterized protein [K00232; EC 1.3.3.6]
- 121127602: uncharacterized protein [K00232; EC 1.3.3.6]
- Mfe2 (121129872): uncharacterized protein Mfe2 isoform X1 [K12405; EC 1.1.1.-, 4.2.1.107, 4.2.1.119]
- 121121200: LOW QUALITY PROTEIN: delta(3,5)-Delta(2,4)-dienoyl-CoA isomerase, mitochondrial [K12663; EC 5.3.3.21]
- 121116060: LOW QUALITY PROTEIN: lysosomal cobalamin transporter ABCD4 [K05678; EC 7.6.2.8]
- 121121338: lysosomal cobalamin transporter ABCD4 [K05678; EC 7.6.2.8]
- 121129625: lysosomal cobalamin transporter ABCD4 [K05678; EC 7.6.2.8]
- 121118073: long-chain-fatty-acid--CoA ligase 4 [K01897; EC 6.2.1.3]
- 121121400: long-chain-fatty-acid--CoA ligase 4 [K01897; EC 6.2.1.3]
- 121121450: LOW QUALITY PROTEIN: long-chain-fatty-acid--CoA ligase 4-like [K01897; EC 6.2.1.3]
- 121128943: long-chain-fatty-acid--CoA ligase 4 [K01897; EC 6.2.1.3]
- 121130480: long-chain-fatty-acid--CoA ligase 4 [K01897; EC 6.2.1.3]
- 121130530: long-chain-fatty-acid--CoA ligase 4 [K01897; EC 6.2.1.3]
- 121120171: peroxisomal trans-2-enoyl-CoA reductase-like [K07753; EC 1.3.1.38]
- 121114826: uncharacterized protein B0272.4 [K13239; EC 5.3.3.8]
- 121122614: NAD-capped RNA hydrolase NudC [K03426; EC 3.6.1.22]
- 121123969: acyl-coenzyme A diphosphatase NUDT19 [K13355; EC 3.6.1.77]
- 121123216: malonyl-CoA decarboxylase, mitochondrial [K01578; EC 4.1.1.9]
- 121126094: putative fatty acyl-CoA reductase CG5065 [K13356; EC 1.2.1.84]
- 121114348: mevalonate kinase-like [K00869; EC 2.7.1.36]
- 121116329: mevalonate kinase isoform X1 [K00869; EC 2.7.1.36]
- Pmvk (121123926): LOW QUALITY PROTEIN: phosphomevalonate kinase [K13273; EC 2.7.4.2]
- Idh (121122337): isocitrate dehydrogenase [NADP] cytoplasmic [K00031; EC 1.1.1.42]
- 121132306: isocitrate dehydrogenase [NADP] cytoplasmic [K00031; EC 1.1.1.42]
- 121120666: spermine oxidase isoform X1 [K00308; EC 1.5.3.13]
- Hmgcl (121128097): LOW QUALITY PROTEIN: hydroxymethylglutaryl-CoA lyase, mitochondrial [K01640; EC 4.1.3.4]
- 121119793: LOW QUALITY PROTEIN: catalase [K03781; EC 1.11.1.6]
- 121123125: superoxide dismutase [Cu-Zn] [K04565; EC 1.15.1.1]
- 121126086: superoxide dismutase [Cu-Zn] [K04565; EC 1.15.1.1]
- Sod2 (121123128): superoxide dismutase [Mn], mitochondrial [K04564; EC 1.15.1.1]
- 121115089: peroxiredoxin 2 [K13279; EC 1.11.1.24]
- 121126169: glutathione S-transferase kappa 1 [K13299; EC 2.5.1.18]
- 121122557: LOW QUALITY PROTEIN: xanthine dehydrogenase/oxidase [K00106; EC 1.17.1.4, 1.17.3.2]
- 121123168: LOW QUALITY PROTEIN: xanthine dehydrogenase/oxidase-like [K00106; EC 1.17.1.4, 1.17.3.2]
- 121124867: xanthine dehydrogenase [K00106; EC 1.17.1.4, 1.17.3.2]
- 121129430: uncharacterized protein isoform X1 [K00106; EC 1.17.1.4, 1.17.3.2]
- 121129867: dehydrogenase/reductase SDR family member 4 [K11147; EC 1.1.-.-]

Name of this pathway: Peroxisome - Lepeophtheirus salmonis (salmon louse)
KEGG pathway lsm04146
Class: Cellular Processes > Transport and catabolism

Peroxisomes are essential organelles that play a key role in redox signalling and lipid homeostasis. They contribute to many crucial metabolic processes such as fatty acid oxidation, biosynthesis of ether lipids and free radical detoxification. The biogenesis of peroxisomes starts with the early peroxins PEX3, PEX16 and PEX19 and proceeds via several steps. The import of membrane proteins into peroxisomes needs PEX19 for recognition, targeting and insertion via docking at PEX3. Matrix proteins in the cytosol are recognized by peroxisomal targeting signals (PTS) and transported to the docking complex at the peroxisomal membrane. Peroxisomes' deficiencies lead to severe and often fatal inherited peroxisomal disorders (PD). PDs are usually classified in two groups. The first group is disorders of peroxisome biogenesis which include Zellweger syndrome, and the second group is single peroxisomal enzyme deficiencies.
